Fatty acid beta-oxidation in Fuscibacter oryzae

Class: Lipid metabolism. Proteins placed by automatic annotation (unreviewed entries).

Member: 3-hydroxyacyl-CoA dehydrogenase (EC 1.1.1.35). Genes: JI744_02315 (A0A8J7SRH0)
  a (3S)-3-hydroxyacyl-CoA + NAD(+) = a 3-oxoacyl-CoA + NADH + H(+) [RHEA:22432]
